MapMan bin: Chromatin organisation > DNA methylation > RNA-directed DNA methylation (RdDM) pathway > stabilization factor (SGS3)
Species: Setaria viridis
Database: MapMan bin assignment (PLAZA 5.0)
Identifier: 12.5.1.3
Parent bin: Chromatin organisation > DNA methylation > RNA-directed DNA methylation (RdDM) pathway

Genes assigned to this bin (2):
- LOC117862837 (protein SUPPRESSOR OF GENE SILENCING 3 homolog)
- LOC117863205 (protein SUPPRESSOR OF GENE SILENCING 3 homolog)
